S-adenosyl-L-methionine biosynthesis in Rhodohalobacter mucosus

Class: Amino-acid biosynthesis. Proteins placed by automatic annotation (unreviewed entries).

Sub-pathway: S-adenosyl-L-methionine from L-methionine
Step 1 of 1: methionine adenosyltransferase (EC 2.5.1.6). Genes: metK (DDZ15_01725, A0A316TTK5)
  L-methionine + ATP + H2O = S-adenosyl-L-methionine + phosphate + diphosphate [RHEA:21080]
